Carnitine metabolism in Paracoccus limosus

Class: Amine and polyamine metabolism. Proteins placed by automatic annotation (unreviewed entries).

Member: carnitine 3-dehydrogenase (EC 1.1.1.108). Genes: GL279_17875 (A0A844HAB0)
  carnitine + NAD(+) = 3-dehydrocarnitine + NADH + H(+) [RHEA:19265]
